A KEGG organism pathway
Organism: Candidatus Sulfidibacterium hydrothermale (Prokaryotes > Bacteria > Bacteroidota > Sulfidibacterium)
Projected from a reference pathway through KEGG orthologs, so not all of it need apply to this organism.

Reaction sequence 1
(1) 3-Phospho-D-glycerate => 3-Phosphonooxypyruvate. 3-Phospho-D-glycerate + NAD+ <=> 3-Phosphonooxypyruvate + NADH + H+ (R01513, EC 1.1.1.95). Catalysed by D-3-phosphoglycerate dehydrogenase / 2-oxoglutarate reductase: LA303_07390, LA303_10615.
(2) 3-Phosphonooxypyruvate => O-Phospho-L-serine. O-Phospho-L-serine + 2-Oxoglutarate <=> 3-Phosphonooxypyruvate + L-Glutamate (R04173, EC 2.6.1.52). Catalysed by phosphoserine aminotransferase: serC (LA303_07385).
(3) O-Phospho-L-serine => L-Serine. O-Phospho-L-serine + H2O <=> L-Serine + Orthophosphate (R00582, EC 3.1.3.3). Catalysed by phosphoserine phosphatase: serB (LA303_00140).

Reaction sequence 2 (genes listed for only part of it)
(1) Phosphoenolpyruvate => (2R)-O-Phospho-3-sulfolactate. (2R)-O-Phospho-3-sulfolactate <=> Sulfite + Phosphoenolpyruvate (R07476, EC 4.4.1.19). Catalysed by phosphosulfolactate synthase: LA303_10445.
(2) (2R)-O-Phospho-3-sulfolactate => (2R)-3-Sulfolactate. (2R)-O-Phospho-3-sulfolactate + H2O <=> (2R)-3-Sulfolactate + Orthophosphate (R05789, EC 3.1.3.71). Catalysed by 2-phosphosulfolactate phosphatase: LA303_08435, LA303_12270.
(3) (2R)-3-Sulfolactate => 3-Sulfopyruvate. (2R)-3-Sulfolactate + NAD+ <=> 3-Sulfopyruvate + NADH + H+ (R07136, EC 1.1.1.337, 1.1.1.37). Catalysed by malate dehydrogenase: mdh (LA303_05945); L-2-hydroxycarboxylate dehydrogenase (NAD+): LA303_06570.
(4) 3-Sulfopyruvate => Sulfoacetaldehyde. Reaction R05774. No gene is listed for this step.
(5) Sulfoacetaldehyde => Coenzyme M. Reaction R09153. No gene is listed for this step.

Reaction sequence 3 (genes listed for only part of it)
(1) D-Ribulose 5-phosphate + Formaldehyde => D-arabino-Hex-3-ulose 6-phosphate. Reaction R05338. No gene is listed for this step.
(2) D-arabino-Hex-3-ulose 6-phosphate => D-Fructose 6-phosphate. Reaction R05339. No gene is listed for this step.
(3) D-Fructose 6-phosphate => D-Fructose 1,6-bisphosphate. ATP + D-Fructose 6-phosphate <=> ADP + D-Fructose 1,6-bisphosphate (R00756, EC 2.7.1.11). Catalysed by ATP-dependent phosphofructokinase / diphosphate-dependent phosphofructokinase: LA303_02740, LA303_05285, LA303_13285.
(4) D-Fructose 1,6-bisphosphate <=> D-Glyceraldehyde 3-phosphate. D-Fructose 1,6-bisphosphate <=> Glycerone phosphate + D-Glyceraldehyde 3-phosphate (R01068, EC 4.1.2.13). Catalysed by fructose-bisphosphate aldolase, class II: fbaA (LA303_12155).

Further reactions
Glycine => L-Serine. 5,10-Methylenetetrahydrofolate + Glycine + H2O <=> Tetrahydrofolate + L-Serine (R00945, EC 2.1.2.1). Catalysed by glycine hydroxymethyltransferase: LA303_01025.
2-Phospho-D-glycerate <=> Phosphoenolpyruvate. 2-Phospho-D-glycerate <=> Phosphoenolpyruvate + H2O (R00658, EC 4.2.1.11). Catalysed by enolase 1/2/3: eno (LA303_12790).
Oxaloacetate => (S)-Malate. (S)-Malate + NAD+ <=> Oxaloacetate + NADH + H+ (R00342, EC 1.1.1.37). Catalysed by malate dehydrogenase: mdh.
Coenzyme M 7-mercaptoheptanoylthreonine-phosphate heterodisulfide => Coenzyme B + Coenzyme M. Coenzyme B + Coenzyme M + 2 Oxidized ferredoxin <=> Coenzyme M 7-mercaptoheptanoylthreonine-phosphate heterodisulfide + 2 Reduced ferredoxin + 2 H+ (R11931, EC 1.8.7.3). Catalysed by heterodisulfide reductase subunit A2: LA303_10760, LA303_10765.
Coenzyme M 7-mercaptoheptanoylthreonine-phosphate heterodisulfide => Coenzyme B + Coenzyme M. Coenzyme B + Coenzyme M + 2 Coenzyme F420 + 2 Reduced ferredoxin + 2 H+ <=> Coenzyme M 7-mercaptoheptanoylthreonine-phosphate heterodisulfide + 2 Reduced coenzyme F420 + 2 Oxidized ferredoxin (R11928, EC 1.8.98.4). Catalysed by heterodisulfide reductase subunit A2: LA303_10760, LA303_10765.
Coenzyme M 7-mercaptoheptanoylthreonine-phosphate heterodisulfide => Coenzyme B + Coenzyme M. Coenzyme B + Coenzyme M + 2 Reduced ferredoxin + 2 H+ <=> Coenzyme M 7-mercaptoheptanoylthreonine-phosphate heterodisulfide + 2 Oxidized ferredoxin + 2 Hydrogen (R11943, EC 1.8.98.5). Catalysed by heterodisulfide reductase subunit A2: LA303_10760, LA303_10765; F420-non-reducing hydrogenase iron-sulfur subunit: LA303_10755.
Coenzyme M 7-mercaptoheptanoylthreonine-phosphate heterodisulfide => Coenzyme B + Coenzyme M. Coenzyme B + Coenzyme M + 2 Reduced ferredoxin + 2 CO2 + 2 H+ <=> Coenzyme M 7-mercaptoheptanoylthreonine-phosphate heterodisulfide + 2 Oxidized ferredoxin + 2 Formate (R11944, EC 1.8.98.6). Catalysed by heterodisulfide reductase subunit A2: LA303_10760, LA303_10765; F420-non-reducing hydrogenase iron-sulfur subunit: LA303_10755.
Acetate <=> Acetyl phosphate. ATP + Acetate <=> ADP + Acetyl phosphate (R00315, EC 2.7.2.1). Catalysed by acetate kinase: LA303_10510.
Acetyl phosphate <=> Acetyl-CoA. Acetyl-CoA + Orthophosphate <=> CoA + Acetyl phosphate (R00230, EC 2.3.1.8). Catalysed by phosphate acetyltransferase: pta (LA303_10520).
Acetate <=> Acetyl-CoA. ATP + Acetate + CoA <=> AMP + Diphosphate + Acetyl-CoA (R00235, EC 6.2.1.1). Catalysed by acetyl-CoA synthetase: acs (LA303_00180), LA303_01960.
D-Fructose 1,6-bisphosphate => D-Fructose 6-phosphate. D-Fructose 1,6-bisphosphate + H2O <=> D-Fructose 6-phosphate + Orthophosphate (R00762, EC 3.1.3.11). Catalysed by fructose-1,6-bisphosphatase III: LA303_05275.
L-Serine => 5,10-Methylenetetrahydromethanopterin. L-Serine + 5,6,7,8-Tetrahydromethanopterin <=> 5,10-Methylenetetrahydromethanopterin + Glycine + H2O (R09099, EC 2.1.2.1). Catalysed by glycine hydroxymethyltransferase: LA303_01025.
2-Phospho-D-glycerate <=> 3-Phospho-D-glycerate (R01518, EC 5.4.2.11). Catalysed by 2,3-bisphosphoglycerate-dependent phosphoglycerate mutase: gpmA (LA303_05920).

Compounds on the reference map, across all species
CO2; Pyruvate; Acetyl-CoA; Acetate; Oxaloacetate; Glycine; Glyoxylate; Formate; L-Serine; Formaldehyde; Phosphoenolpyruvate; L-Tyrosine; D-Fructose 6-phosphate; Tetrahydrofolate; Glycerone phosphate; D-Glyceraldehyde 3-phosphate; Methanol; 5,10-Methylenetetrahydrofolate; (S)-Malate; Hydroxypyruvate; Glycerone; 3-Phospho-D-glycerate; D-Ribulose 5-phosphate; Methylamine; Acetyl phosphate; D-Xylulose 5-phosphate; CO; D-Glycerate; 2-Oxoadipate; D-Fructose 1,6-bisphosphate; Tyramine; Dimethylamine; Trimethylamine; Sulfoacetaldehyde; 2-Phospho-D-glycerate; Methanofuran; Coenzyme F420; Formylmethanofuran; O-Phospho-L-serine; S-Formylglutathione; N-Methyl-L-glutamate; Reduced coenzyme F420; Trimethylamine N-oxide; 5,6,7,8-Tetrahydromethanopterin; 5-Formyl-5,6,7,8-tetrahydromethanopterin; Methane; 3-Phosphonooxypyruvate; Coenzyme M; 2-(Methylthio)ethanesulfonate; 5,10-Methenyltetrahydromethanopterin; L-Malyl-CoA; 5,10-Methylenetetrahydromethanopterin; 5-Methyl-5,6,7,8-tetrahydromethanopterin; Coenzyme B; 5-Amino-6-(1-D-ribitylamino)uracil; Coenzyme M 7-mercaptoheptanoylthreonine-phosphate heterodisulfide; 3-Sulfopyruvate; D-arabino-Hex-3-ulose 6-phosphate; (2R)-O-Phospho-3-sulfolactate; (2R)-3-Sulfolactate; S-(Hydroxymethyl)glutathione; (R)-(Homo)2-citrate; 2-Oxopimelate; 2-Oxosuberate; 7-Oxoheptanoic acid; 7-Mercaptoheptanoic acid; 7-Mercaptoheptanoylthreonine; (-)-threo-Iso(homo)2-citrate; (R)-(Homo)3-citrate; (-)-threo-Iso(homo)3-citrate; 5-Methyl-H4SPT; Tetrahydrosarcinapterin; Coenzyme F420-3; Coenzyme F420-1; Coenzyme F420-0; 7,8-Didemethyl-8-hydroxy-5-deazariboflavin; (2S)-Lactyl-2-diphospho-5'-guanosine; (2S)-2-Phospholactate; cis-(Homo)2-aconitate; cis-(Homo)3-aconitate; gamma-Glutamyltyramine; (5-Formylfuran-3-yl)methyl phosphate; [5-(Aminomethyl)furan-3-yl]methyl phosphate; [5-(Aminomethyl)furan-3-yl]methyl diphosphate; (4-{4-[2-(gamma-L-Glutamylamino)ethyl]phenoxymethyl}furan-2-yl)methanamine; 5-Amino-5-(4-hydroxybenzyl)-6-(D-ribitylimino)-5,6-dihydrouracil; Dehydro coenzyme F420-0; Enolpyruvoyl-2-diphospho-5'-guanosine

Name of this pathway: Methane metabolism - Candidatus Sulfidibacterium hydrothermale
KEGG pathway shyr00680
Class: Metabolism > Energy metabolism

Methane is metabolized principally by methanotrophs and methanogens in the global carbon cycle. Methanotrophs consume methane as the only source of carbon, while methanogens produce methane as a metabolic byproduct. Methylotrophs, which are microorganisms that can obtain energy for growth by oxidizing one-carbon compounds, such as methanol and methane, are situated between methanotrophs and methanogens. Methanogens can obtain energy for growth by converting a limited number of substrates to methane under anaerobic conditions. Three types of methanogenic pathways are known: CO2 to methane, methanol to methane, and acetate to methane. Methanogens use 2-mercaptoethanesulfonate (CoM; coenzyme M) as the terminal methyl carrier in methanogenesis and have four enzymes for CoM biosynthesis. Coenzyme B-Coenzyme M heterodisulfide reductase (Hdr), requiring for the final reaction steps of methanogenic pathway, is divided into two types: cytoplasmic HdrABC in most methanogens and membrane-bound HdrED in Methanosarcina species. In methanotrophs and methyltrophs methane is oxidized to form formaldehyde, which is at the diverging point for further oxidation to CO2 for energy source and assimilation for biosynthesis. There are three pathways that convert formaldehyde to C2 or C3 compounds: serine pathway, ribulose monophosphate pathway, and xylulose monophosphate pathway. The first two pathways are found in prokaryotes and the third is found in yeast. As a special case of methylotrophs, various amines can be used as carbon sources in trimethylamine metabolism.

Modules complete in this genome
Serine biosynthesis, glycerate-3P => serine (M00020)

Related pathways
Glycolysis / Gluconeogenesis; Pentose phosphate pathway; Glycine, serine and threonine metabolism; Lysine biosynthesis; Glyoxylate and dicarboxylate metabolism; Other carbon fixation pathways; Riboflavin metabolism; Folate biosynthesis; Nitrogen metabolism; Sulfur metabolism
